MapMan bin: Chromatin organisation > post-translational histone modification > histone acetylation
Species: Solanum tuberosum
Database: MapMan bin assignment (PLAZA 5.0)
Identifier: 12.3.1
Parent bin: Chromatin organisation > post-translational histone modification
Child terms with annotated genes: Chromatin organisation > post-translational histone modification > histone acetylation > NuA4 histone acetyltransferase complex (19); Chromatin organisation > post-translational histone modification > histone acetylation > histone acetyltransferase (HAC/HPCAT) (1)

Chromatin organisation > post-translational histone modification > histone acetylation > NuA4 histone acetyltransferase complex (19):
LOC102579037, LOC102584723, LOC102586676, LOC102588268, LOC102591064, LOC102592914, LOC102599499, LOC102600253, LOC102600647, LOC102600769, LOC102601112, LOC102605551, PGSC0003DMG400003312, PGSC0003DMG400003635, PGSC0003DMG400013092, PGSC0003DMG400017665, PGSC0003DMG400024952, PGSC0003DMG400041308, PGSC0003DMG400042856

Chromatin organisation > post-translational histone modification > histone acetylation > histone acetyltransferase (HAC/HPCAT) (1):
LOC107062222
